# Chromatin organisation > post-translational histone modification > PRC1 bifunctional histone ubiquitination and methylation reader complex > core components > modification writer component RING1

Organism: Lactuca sativa
Source: MapMan bin assignment (PLAZA 5.0)

Genes assigned to this bin (2):
- Lsat_1_v5_gn_1_124381
- Lsat_1_v5_gn_7_20960

Identifier: 12.3.6.1.2
Parent bin: Chromatin organisation > post-translational histone modification > PRC1 bifunctional histone ubiquitination and methylation reader complex > core components
